# Chromatin organisation > nucleosome remodeling > CHD chromatin remodeling activities > CHD3-type chromatin remodeling factor (PKL/PKR)

Organism: Panicum hallii
Source: MapMan bin assignment (PLAZA 5.0)

Genes assigned to this bin (2):
- Pahal.2G379000
- Pahal.4G301900

Identifier: 12.4.7.2
Parent bin: Chromatin organisation > nucleosome remodeling > CHD chromatin remodeling activities
